Protein pupylation in Corynebacterium pseudopelargi

Class: Protein modification. Proteins placed by automatic annotation (unreviewed entries).

Other members. Genes: pafA (CPPEL_05785, A0A3G6IUC0)
